# Homologous recombination - Cryptosporidium parvum
KEGG pathway cpv03440
Organism: Cryptosporidium parvum (Eukaryotes > Protists > Alveolates > Apicomplexans)
The steps and any description are KEGG's general ones. This genome's genes are matched to them by orthology.
Class: Genetic Information Processing > Replication and repair

Interactions and regulation (reference wiring, genes placed by orthology)
- Key: -> activation, -| inhibition, => induced expression, =| repressed expression, --- binding, -+- dissociation, ..> indirect effect, -/- lost interaction, ... state change.
- cgd1_2410 [RAD50] --- cgd1_1420 [MRE11]

Genes
- cgd1_2410: RAD50 [K10866; EC 3.6.-.-]
- cgd1_1420: DNA repair and meiosis protein Mre11 (emb|CAB50793.1) [K10865]
- cgd7_4620: Rf-A (OB fold protein) [K07466]
- cgd2_4080: RP-A, OB fold single strand binding protein [K10739]
- cgd3_3400: hypothetical protein [K10740]
- cgd5_410: Rad51 [K04482]
- cgd1_1180: RAD54 like SWI/SNF2 ATpase [K10875; EC 5.6.2.-]
- cgd6_4410: DNA polymerase delta catalytic subunit. DNAQ-like 3'-5' exonuclease; RNAseH fold [K02327; EC 2.7.7.7]
- cgd8_1620: DNA polymerase delta2, inactive calcineurin like phosphatase subunit [K02328]
- cgd8_4650: hypothetical protein [K03505]
- cgd6_4420: RecQ bloom helicase (RNA helicase+hrdc) [K10901; EC 5.6.2.4]
- cgd5_1180: DNA topoisomerase III [K03165; EC 5.6.2.1]
- cgd6_2390: DNA topoisomerase III beta-1 [K03165; EC 5.6.2.1]
- cgd1_3420: conserved possible MUS81 endonuclease [K08991; EC 3.1.22.-]
